AGORA2 Filifactor alocis ATCC 35896: Folate metabolism
Organism: Filifactor alocis ATCC 35896
15 reactions and 15 genes.

- 7,8-dihydroneopterin 3-triphosphate(4-) + 3 H2O => Dihydroneopterin + 2 H+ + 3 phosphate in the cytosol. alkaline phosphatase (Dihydroneopterin) (EC 3.1.3.1), encoded by g.26890.CDS.198.
- ATP + Dihydropteroate + L-glutamate => ADP + 7,8-Dihydrofolate + H+ + phosphate in the cytosol. dihydrofolate synthase (EC 6.3.2.12), encoded by 546269.5.366_11_19.peg or 546269.5.562_11_19.peg.
- 7,8-Dihydrofolate + NADP+ <=> Folate + NADPH in the cytosol. dihydrofolate reductase (EC 1.5.1.3), encoded by g.26890.CDS.1186.
- 7,8-Dihydrofolate + H+ + NADPH <=> NADP+ + 5,6,7,8-Tetrahydrofolate in the cytosol. Dihydrofolate Reductase (EC 1.5.1.3), encoded by 546269.5.1644_12.peg.
- ATP + 4 L-glutamate + 5,6,7,8-Tetrahydrofolate => pentaglutamyl folate (THF) + ADP + 3 H2O + H+ + phosphate in the cytosol. Folylpolyglutamate Synthetase (EC 6.3.2.17), encoded by 546269.3.peg.1038 or 546269.3.peg.802.
- ATP + L-glutamate + 5,6,7,8-Tetrahydrofolate => ADP + H+ + phosphate + Tetrahydrofolyl-[Glu](2) in the cytosol. TetrahydrofolateL-glutamate gamma-ligase (ADP-forming) (EC 6.3.2.17), encoded by 546269.5.366_11_19.peg or 546269.5.562_11_19.peg.
- ATP + Formate + 5,6,7,8-Tetrahydrofolate => 10-Formyltetrahydrofolate + ADP + phosphate in the cytosol. Formate-Tetrahydrofolate Ligase (EC 6.3.2.17), encoded by g.26890.CDS.178.
- 10-Formyltetrahydrofolate + ATP + 4 L-glutamate => 10-formyltetrahydrofolate-[Glu](5) + ADP + 3 H2O + H+ + phosphate in the cytosol. Folylpolyglutamate Synthetase (10Fthf) (EC 6.3.2.17), encoded by (g.26890.CDS.112 or g.26890.CDS.512) and (g.26890.CDS.512 or g.26890.CDS.112).
- H2O + 5,10-Methenyltetrahydrofolate <=> 10-Formyltetrahydrofolate + H+ in the cytosol. Methenyltetrahydrofolate Cyclohydrolase (EC 3.5.4.9), encoded by g.26890.CDS.178 or (g.26890.CDS.505 and g.26890.CDS.505).
- 5-Formiminotetrahydrofolate + L-glutamate <=> N-Formimidoyl-L-glutamate + H+ + 5,6,7,8-Tetrahydrofolate in the cytosol. Glutamate formiminotransferase (EC 2.1.2.5) @ Glutamate formyltransferase, encoded by g.26890.CDS.1042.
- Glycine + NAD+ + 5,6,7,8-Tetrahydrofolate => CO2 + 5,10-Methylenetetrahydrofolate + NADH + Ammonium in the cytosol. Glycine Cleavage System (EC 2.1.2.10), encoded by g.26890.CDS.304.
- 5,10-Methylenetetrahydrofolate + NADP+ <=> 5,10-Methenyltetrahydrofolate + NADPH in the cytosol. Methylenetetrahydrofolate Dehydrogenase (NADP) (EC 1.5.1.5), encoded by g.26890.CDS.505 and g.26890.CDS.505.
- 5-formyltetrahydrofolate(2-) + H+ <=> H2O + 5,10-Methenyltetrahydrofolate in the cytosol. aminomethyltransferase, encoded by g.26890.CDS.304.
- 5-Formiminotetrahydrofolate + 2 H+ <=> 5,10-Methenyltetrahydrofolate + Ammonium in the cytosol. Formiminotetrahydrofolate Cyclodeaminase (Ec 4.3.1.4) (EC 3.2.1.18), encoded by g.26890.CDS.396.
- 5-formyltetrahydrofolate(2-) + ATP => ADP + 5,10-Methenyltetrahydrofolate + phosphate in the cytosol. 5-Formethyltetrahydrofolate Cyclo-Ligase (EC 6.3.3.2), encoded by g.26890.CDS.417.

Genes: g.26890.CDS.198, g.26890.CDS.1186, 546269.5.1644_12.peg, 546269.5.366_11_19.peg, 546269.5.562_11_19.peg, g.26890.CDS.304, g.26890.CDS.396, 546269.3.peg.1038, 546269.3.peg.802, g.26890.CDS.112, g.26890.CDS.512, g.26890.CDS.417, g.26890.CDS.178, g.26890.CDS.1042, g.26890.CDS.505